Organism: Dimargaris cristalligena. Proteins placed by automatic annotation (unreviewed entries).

Sub-pathway: (R)-mevalonate from acetyl-CoA
Step 3 of 3: hydroxymethylglutaryl-CoA reductase (NADPH) (EC 1.1.1.34). Genes: BJ085DRAFT_325 (A0A4Q0A2M6)
  (R)-mevalonate + 2 NADP(+) + CoA = (3S)-3-hydroxy-3-methylglutaryl-CoA + 2 NADPH + 2 H(+) [RHEA:15989]

Pathway: (R)-mevalonate biosynthesis (metabolic intermediate biosynthesis) in Dimargaris cristalligena.
